# Chlorocyclohexane and chlorobenzene degradation - Maribellus comscasis
KEGG pathway mcos00361
Organism: Maribellus comscasis (Prokaryotes > Bacteria > Bacteroidota > Maribellus)
The steps and any description are KEGG's general ones. This genome's genes are matched to them by orthology.
Class: Metabolism > Xenobiotics biodegradation and metabolism

[Reactions]
* 2,5-Dichloro-carboxymethylenebut-2-en-4-olide => 2,5-Dichloro-4-oxohex-2-enedioate. 2,5-Dichloro-carboxymethylenebut-2-en-4-olide + H2O <=> 2,5-Dichloro-4-oxohex-2-enedioate (R06835, EC 3.1.1.45). Catalysed by carboxymethylenebutenolidase: GM418_10065.
* Chloroacetic acid => Glycolate. Chloroacetic acid + H2O <=> Glycolate + Hydrochloric acid (R05287, EC 3.8.1.2). Catalysed by 2-haloacid dehalogenase: GM418_20985.
* cis-2-Chloro-4-carboxymethylenebut-2-en-1,4-olide => 2-Chloromaleylacetate. cis-2-Chloro-4-carboxymethylenebut-2-en-1,4-olide + H2O <=> 2-Chloromaleylacetate (R05511, EC 3.1.1.45). Catalysed by carboxymethylenebutenolidase: GM418_10065.
* trans-4-Carboxymethylenebut-2-en-4-olide => 2-Maleylacetate. trans-4-Carboxymethylenebut-2-en-4-olide + H2O <=> 2-Maleylacetate (R06838, EC 3.1.1.45). Catalysed by carboxymethylenebutenolidase: GM418_10065.
* cis-4-Carboxymethylenebut-2-en-4-olide => 2-Maleylacetate. cis-4-Carboxymethylenebut-2-en-4-olide + H2O <=> 2-Maleylacetate (R03893, EC 3.1.1.45). Catalysed by carboxymethylenebutenolidase: GM418_10065.
* Protoanemonin => cis-Acetylacrylate. Protoanemonin + H2O <=> cis-Acetylacrylate (R05510, EC 3.1.1.45). Catalysed by carboxymethylenebutenolidase: GM418_10065.
* 2,3,5-Trichlorodienelactone => 2,3,5-Trichloromaleylacetate. 2,3,5-Trichlorodienelactone + H2O <=> 2,3,5-Trichloromaleylacetate (R09136, EC 3.1.1.45). Catalysed by carboxymethylenebutenolidase: GM418_10065.
